Organism: Helicobacter ganmani. Proteins placed by automatic annotation (unreviewed entries).

Member: demethylmenaquinone methyltransferase (EC 2.1.1.163). Genes: menG (CQA43_03440, A0A3D8IH42)
  a 2-demethylmenaquinol + S-adenosyl-L-methionine = a menaquinol + S-adenosyl-L-homocysteine + H(+) [RHEA:42640]

Pathway: ubiquinone biosynthesis (cofactor biosynthesis) in Helicobacter ganmani.
